Organism: Danio rerio

Receptors in cell-cell communication lists:
- ITGA10_ITGB1: listed by CellChatDB; COLLAGEN signalling; ecm-receptor; KEGG: mmu04512
- ITGA11_ITGB1: listed by CellChatDB; COLLAGEN signalling; ecm-receptor; KEGG: mmu04512
- ITGA1_ITGB1: listed by CellChatDB; COLLAGEN signalling; ecm-receptor; KEGG: mmu04512
- ITGA2_ITGB1: listed by CellChatDB; COLLAGEN signalling; ecm-receptor; KEGG: mmu04512
- ITGA3_ITGB1: listed by CellChatDB; COLLAGEN signalling; ecm-receptor; KEGG: mmu04512
- ITGA9_ITGB1: listed by CellChatDB; COLLAGEN signalling; ecm-receptor; KEGG: mmu04512
- cd44a: listed by CellChatDB; COLLAGEN signalling; ecm-receptor; KEGG: mmu04512
- cd44b: listed by CellChatDB; COLLAGEN signalling; ecm-receptor; KEGG: mmu04512
- itgav+itgb8: listed by CellChatDB; COLLAGEN signalling; ecm-receptor; KEGG: mmu04512
- sdc4: listed by CellChatDB; COLLAGEN signalling; ecm-receptor; KEGG: mmu04512

Ligand: col9a3